Streptomycin biosynthesis - Caenibius tardaugens
KEGG pathway ntd00521
Organism: Caenibius tardaugens (Prokaryotes > Bacteria > Alphaproteobacteria > Caenibius)
Projected from a reference pathway through KEGG orthologs, so not all of it need apply to this organism.
Class: Metabolism > Biosynthesis of other secondary metabolites

Streptomycin is an aminocyclitol-aminoglycoside antibiotic produced by Streptomyces griseus. Streptomycin consists of aminocyclitol (streptidine), 6-deoxyhexose (streptose), and N-methyl-L-glucosamine moieties, which are formed by independent biosynthetic pathways. All of the moieties are derived from D-glucose. The streptidine moiety is synthesized via myo-inositol, which is then oxidized at C-1 and transaminated to give scyllo-inosamine. After phosphorylation, the compound is transamidinated by arginine. The same procedure is repeated at the C-3 position. The streptose moiety is made from D-glucose via a dTDP-glucose pathway. The exact biosynthetic route for the N-methyl-L-glucosamine moiety is unknown, though the biosynthetic gene cluster have been proposed.

Reactions:
- 1D-myo-Inositol 3-phosphate => myo-Inositol. 1D-myo-Inositol 3-phosphate + H2O <=> myo-Inositol + Orthophosphate (R01187, EC 3.1.3.25). Catalysed by myo-inositol-1(or 4)-monophosphatase: EGO55_08235, EGO55_16750.
- D-Glucose => D-Glucose 6-phosphate. ATP + D-Glucose <=> ADP + D-Glucose 6-phosphate (R00299, EC 2.7.1.2). Catalysed by glucokinase: glk (EGO55_12570).
